Organism: Vanilla planifolia
Source: MapMan bin assignment (PLAZA 5.0)

Genes assigned to this bin (1):
- HPP92_000284

MapMan bin: Amino acid metabolism > biosynthesis > glutamate family > glutamate-derived amino acids > arginine > ornithine carbamoyltransferase
Identifier: 4.1.1.1.2.2
Parent bin: Amino acid metabolism > biosynthesis > glutamate family > glutamate-derived amino acids > arginine
